Selenocysteinyl-tRNA(Sec) biosynthesis in Psittacicella hinzii

Class: Aminoacyl-tRNA biosynthesis. Proteins placed by automatic annotation (unreviewed entries).

Sub-pathway: L-seryl-tRNA(Sec) from L-serine and tRNA(Sec)
Step 1 of 1: serine--tRNA ligase (EC 6.1.1.11). Genes: serS (CKF54_05495, A0A3A1Y1D0), serS (CKF58_07925, A0A3A1YAG3)
  tRNA(Ser) + L-serine + ATP = L-seryl-tRNA(Ser) + AMP + diphosphate + H(+) [RHEA:12292]
  tRNA(Sec) + L-serine + ATP = L-seryl-tRNA(Sec) + AMP + diphosphate + H(+) [RHEA:42580]
